Triacylglycerol biosynthesis in Rhodoferax aquaticus

Class: Glycerolipid metabolism. Proteins placed by automatic annotation (unreviewed entries).

Member: diacylglycerol O-acyltransferase (EC 2.3.1.20). Genes: EXZ61_11300 (A0A515EPW7), EXZ61_20800 (A0A515EUN8), EXZ61_04055 (A0A515EVI9)
  an acyl-CoA + a 1,2-diacyl-sn-glycerol = a triacyl-sn-glycerol + CoA [RHEA:10868]
